Coenzyme metabolism > tetrapyrrol biosynthesis > heme biosynthesis and modification
Elaeis guineensis, MapMan bin assignment (PLAZA 5.0)

Identifier: 7.12.5
Parent bin: Coenzyme metabolism > tetrapyrrol biosynthesis
Child terms with annotated genes: Coenzyme metabolism > tetrapyrrol biosynthesis > heme biosynthesis and modification > ferrochelatase (4); Coenzyme metabolism > tetrapyrrol biosynthesis > heme biosynthesis and modification > heme oxygenase (3); Coenzyme metabolism > tetrapyrrol biosynthesis > heme biosynthesis and modification > phytochromobilin synthase (1)

Coenzyme metabolism > tetrapyrrol biosynthesis > heme biosynthesis and modification > ferrochelatase (4):
p5.00_sc00028_p0111 p5.00_sc00082_p0048 p5.00_sc00045_p0020 p5.00_sc00082_p0049

Coenzyme metabolism > tetrapyrrol biosynthesis > heme biosynthesis and modification > heme oxygenase (3):
p5.00_sc00001_p0905, p5.00_sc00039_p0008, p5.00_sc00220_p0003

Coenzyme metabolism > tetrapyrrol biosynthesis > heme biosynthesis and modification > phytochromobilin synthase (1):
- p5.00_sc00061_p0099
